Arginine and proline metabolism in Nocardiopsis lucentensis DSM 44048
Subsystem of EMBL GEMs Nocardiopsis lucentensis DSM 44048, a genome-scale metabolic model of Nocardiopsis lucentensis DSM 44048. It holds 33 reactions and 32 genes.
The model file names no subsystems; reactions are grouped by the subsystem or pathway that their identifiers have in BiGG, VMH, KEGG or MetaCyc, so a group may be only a fragment of its pathway.

reaction | equation | compartment | EC | gene rule | PMID
ACODA: Acetylornithine deacetylase | N2-Acetyl-L-ornithine + H2O => Acetate + Ornithine | cytosol | 3.5.1.16 | WP_017601715.1 | -
OCBT: Ornithine carbamoyltransferase | Carbamoyl phosphate + Ornithine <=> L-Citrulline + H+ + Phosphate | cytosol | 2.1.3.3 | WP_017599948.1 | -
ARGSS: Argininosuccinate synthase | L-Aspartate + ATP + L-Citrulline => AMP + N(omega)-(L-Arginino)succinate + H+ + Diphosphate | cytosol | 6.3.4.5 | WP_017601759.1 | -
ARGSL: Argininosuccinate lyase | N(omega)-(L-Arginino)succinate <=> L-Arginine + Fumarate | cytosol | 4.3.2.1 | WP_017599946.1 or WP_017601759.1 | -
ARGDC: Arginine decarboxylase | L-Arginine + H+ => Agmatine + CO2 | cytosol | 4.1.1.19 | - | -
AGMT: Agmatinase | Agmatine + H2O => Putrescine + Urea | cytosol | 3.5.3.11 | WP_017601750.1 | -
PTRCTA: Putrescine Transaminase | 2-Oxoglutarate + Putrescine => 4-Aminobutanal + L-Glutamate | cytosol | 2.6.1.82 | WP_017599103.1 | -
ABUTD: Aminobutyraldehyde dehydrogenase | 4-Aminobutanal + H2O + NAD+ => 4-Aminobutanoate + 2 H+ + NADH | cytosol | 1.2.1.3 | WP_017597972.1 or WP_017598605.1 or WP_017598870.1 | -
ABTA: 4-aminobutyrate transaminase | 4-Aminobutanoate + 2-Oxoglutarate => L-Glutamate + Succinic semialdehyde | cytosol | 2.6.1.19 | WP_017596729.1 or WP_017599103.1 or WP_026127259.1 | -
ACGS: N-acetylglutamate synthase | Acetyl-CoA + L-Glutamate => N-Acetyl-L-glutamate + CoA + H+ | cytosol | 2.3.1.1 | WP_017601098.1 | -
ACGK: Acetylglutamate kinase | N-Acetyl-L-glutamate + ATP => N-Acetyl-L-glutamyl 5-phosphate + ADP | cytosol | 2.7.2.8 | WP_026127847.1 | -
AGPR: N-acetyl-g-glutamyl-phosphate reductase | N-Acetyl-L-glutamate 5-semialdehyde + NADP+ + Phosphate <=> N-Acetyl-L-glutamyl 5-phosphate + H+ + NADPH | cytosol | 1.2.1.38 | - | -
ACOTA: Acetylornithine transaminase | N2-Acetyl-L-ornithine + 2-Oxoglutarate <=> N-Acetyl-L-glutamate 5-semialdehyde + L-Glutamate | cytosol | 2.6.1.11 | WP_017599949.1 or WP_026127259.1 | -
NACODA: N-acetylornithine deacetylase | N-Acetyl-L-glutamate 5-semialdehyde + H2O => Acetate + L-Glutamate 5-semialdehyde | cytosol | - | WP_017601715.1 | -
G5SADs: L-glutamate 5-semialdehyde dehydratase (spontaneous) | L-Glutamate 5-semialdehyde => 1-Pyrroline-5-carboxylate + H+ + H2O | cytosol | - | none (spontaneous) | -
P5CD: 1-pyrroline-5-carboxylate dehydrogenase | 1-Pyrroline-5-carboxylate + 2 H2O + NAD+ => L-Glutamate + H+ + NADH | cytosol | 1.5.1.12 | WP_017598053.1 or WP_017601995.1 | -
GLU5K: Glutamate 5-kinase | ATP + L-Glutamate => ADP + L-Glutamate 5-phosphate | cytosol | 2.7.2.11 | WP_017597788.1 | -
G5SD: Glutamate-5-semialdehyde dehydrogenase | L-Glutamate 5-phosphate + H+ + NADPH => L-Glutamate 5-semialdehyde + NADP+ + Phosphate | cytosol | 1.2.1.41 | WP_017597806.1 | -
G5SD2: Glutamate 5 semialdehyde dehydrogenase | L-Glutamate 5-phosphate + H+ + NADH => L-Glutamate 5-semialdehyde + NAD+ + Phosphate | cytosol | 1.2.1.41 | WP_017597806.1 | -
P5CR: Pyrroline-5-carboxylate reductase | 1-Pyrroline-5-carboxylate + 2 H+ + NADPH => NADP+ + L-Proline | cytosol | 1.5.1.2 | WP_017601083.1 or WP_017601887.1 | -
PROD2: Proline dehydrogenase | FAD + L-Proline => 1-Pyrroline-5-carboxylate + FADH2 + H+ | cytosol | 1.5.99.8 | WP_017598054.1 or WP_017601995.1 | -
P5CRx: Pyrroline-5-carboxylate reductase(nadh) | 1-Pyrroline-5-carboxylate + 2 H+ + NADH => NAD+ + L-Proline | cytosol | 1.5.99.8 | WP_017601083.1 | -
SSALx: Succinate-semialdehyde dehydrogenase (NAD) | H2O + NAD+ + Succinic semialdehyde => 2 H+ + NADH + Succinate | cytosol | 1.2.1.24 | WP_017599574.1 or WP_026127702.1 | -
SSALy: Succinate-semialdehyde dehydrogenase (NADP) | H2O + NADP+ + Succinic semialdehyde => 2 H+ + NADPH + Succinate | cytosol | 1.2.1.79 | WP_017599497.1 or WP_017600908.1 or WP_026127702.1 | -
SPMS: Spermidine synthase | S-Adenosylmethioninamine + Putrescine => 5-Methylthioadenosine + H+ + Spermidine | cytosol | 2.5.1.16 | WP_026127598.1 | -
MTAN: Methylthioadenosine nucleosidase | 5-Methylthioadenosine + H2O => 5-Methylthio-D-ribose + Adenine | cytosol | 3.2.2.9 | WP_017597133.1 | -
ARUH: L Arginine pyruvate transaminase | L-Arginine + Pyruvate <=> L-Alanine + 2-Oxoarginine | cytosol | 2.6.1.84 | - | -
OARGDC: Oxoarginine decarboxylase | H+ + 2-Oxoarginine => CO2 + 4-Guanidinobutanal | cytosol | 4.1.1.75 | - | -
GDBTALDH: 4 Guanidinobutanoate | H2O + NAD+ + 4-Guanidinobutanal => 2 H+ + NADH + 4 Guanidinobutanoate | cytosol | 1.2.1.54 | WP_017599828.1 | -
GUDBUTNAH: 4-Guanidinobutanoate amidinohydrolase | H2O + 4 Guanidinobutanoate => 4-Aminobutanoate + Urea | cytosol | 3.5.3.7 | WP_017597715.1 | -
ORNTA: Ornithine transaminase | 2-Oxoglutarate + Ornithine => L-Glutamate + L-Glutamate 5-semialdehyde | cytosol | 2.6.1.13 | WP_017598788.1 | -
ADMDC: Adenosylmethionine decarboxylase | S-Adenosyl-L-methionine + H+ => S-Adenosylmethioninamine + CO2 | cytosol | 4.1.1.50 | - | -
CBPS: Carbamoyl-phosphate synthase (glutamine-hydrolysing) | 2 ATP + L-Glutamine + H2O + Bicarbonate => 2 ADP + Carbamoyl phosphate + L-Glutamate + 2 H+ + Phosphate | cytosol | 6.3.5.5 | WP_017599990.1 or WP_017599991.1 | -

Genes: WP_017596729.1, WP_017599103.1, WP_026127259.1, WP_017597972.1, WP_017598605.1, WP_017598870.1, WP_026127847.1, WP_017601098.1, WP_017601715.1, WP_017599949.1, WP_017601750.1, WP_017599946.1, WP_017601759.1, WP_017599990.1, WP_017599991.1, WP_017597806.1, WP_017599828.1, WP_017597788.1, WP_017597715.1, WP_017597133.1, WP_017599948.1, WP_017598788.1, WP_017598053.1, WP_017601995.1, WP_017601083.1, WP_017601887.1, WP_017598054.1, WP_026127598.1, WP_017599574.1, WP_026127702.1, WP_017599497.1, WP_017600908.1